# Carotenoid biosynthesis - Zobellia galactanivorans
KEGG pathway zga00906
Organism: Zobellia galactanivorans (Prokaryotes > Bacteria > Bacteroidota > Zobellia)
Projected from a reference pathway through KEGG orthologs, so not all of it need apply to this organism.
Class: Metabolism > Metabolism of terpenoids and polyketides

Lycopene biosynthesis, geranylgeranyl-PP => lycopene (module M00097, complete in this genome):
1. Geranylgeranyl diphosphate => Prephytoene diphosphate. 2 Geranylgeranyl diphosphate <=> Diphosphate + Prephytoene diphosphate (R02065, EC 2.5.1.32). Catalysed by 15-cis-phytoene synthase: crtB (ZOBELLIA_2973).
2. Prephytoene diphosphate => 15-cis-Phytoene. Prephytoene diphosphate <=> Diphosphate + 15-cis-Phytoene (R04218, EC 2.5.1.32). Catalysed by 15-cis-phytoene synthase: crtB.
3. 15-cis-Phytoene => 15,9'-dicis-Phytofluene. Reaction R09653. No gene is listed for this step.
4. 15,9'-dicis-Phytofluene => 9,15,9'-tricis-zeta-Carotene. Reaction R09654. No gene is listed for this step.
5. 9,15,9'-tricis-zeta-Carotene => 9,9'-dicis-zeta-Carotene. Reaction R09655. No gene is listed for this step.
6. 9,9'-dicis-zeta-Carotene => 7,9,9'-tricis-Neurosporene. Reaction R09656. No gene is listed for this step.
7. 7,9,9'-tricis-Neurosporene => 7,9,7',9'-tetracis-Lycopene. Reaction R09658. No gene is listed for this step.
8. 7,9,7',9'-tetracis-Lycopene => Lycopene. Reaction R07512. No gene is listed for this step.
9. From the product of step 2: 15-cis-Phytoene => all-trans-Phytofluene. 15-cis-Phytoene + Acceptor <=> all-trans-Phytofluene + Reduced acceptor (R09692, EC 1.3.99.28, 1.3.99.29, 1.3.99.31). Catalysed by phytoene desaturase: crtI (ZOBELLIA_2974).
10. all-trans-Phytofluene => all-trans-zeta-Carotene. all-trans-Phytofluene + Acceptor <=> all-trans-zeta-Carotene + Reduced acceptor (R04787, EC 1.3.99.28, 1.3.99.29, 1.3.99.31). Catalysed by phytoene desaturase: crtI.
11. all-trans-zeta-Carotene => all-trans-Neurosporene. all-trans-zeta-Carotene + Reduced acceptor + Oxygen <=> all-trans-Neurosporene + 2 H2O + Acceptor (R04798, EC 1.3.99.26, 1.3.99.28, 1.3.99.31). Catalysed by phytoene desaturase: crtI.
12. all-trans-Neurosporene => Lycopene. all-trans-Neurosporene + Reduced acceptor + Oxygen <=> Lycopene + Acceptor + 2 H2O (R04800, EC 1.3.99.26, 1.3.99.31). Catalysed by phytoene desaturase: crtI.

Zeaxanthin biosynthesis, lycopene => beta-carotene => zeaxanthin (module M01045, complete in this genome):
1. Lycopene <=> gamma-Carotene (R05341, EC 5.5.1.19). Catalysed by lycopene beta-cyclase: crtY (ZOBELLIA_1952).
2. gamma-Carotene <=> beta-Carotene (R03824, EC 5.5.1.19). Catalysed by lycopene beta-cyclase: crtY.
3. beta-Carotene => beta-Cryptoxanthin. beta-Carotene + 2 Reduced ferredoxin + H+ + Oxygen <=> beta-Cryptoxanthin + 2 Oxidized ferredoxin + H2O (R07558, EC 1.14.15.24). Catalysed by beta-carotene 3-hydroxylase: crtZ (ZOBELLIA_2972).
4. beta-Cryptoxanthin => Zeaxanthin. beta-Cryptoxanthin + 2 Reduced ferredoxin + H+ + Oxygen <=> Zeaxanthin + 2 Oxidized ferredoxin + H2O (R07559, EC 1.14.15.24). Catalysed by beta-carotene 3-hydroxylase: crtZ.

Lutein biosynthesis, plants, lycopene => lutein (module M01040, partly present):
1. Lycopene => delta-Carotene. Reaction R06963. No gene is listed for this step.
2. delta-Carotene <=> alpha-Carotene (R06962, EC 5.5.1.19). Catalysed by lycopene beta-cyclase: crtY.
3. alpha-Carotene => Zeinoxanthin. alpha-Carotene + 2 Reduced ferredoxin + H+ + Oxygen <=> Zeinoxanthin + 2 Oxidized ferredoxin + H2O (R07530, EC 1.14.15.24). Catalysed by beta-carotene 3-hydroxylase: crtZ.
4. Zeinoxanthin => Lutein. Reaction R07531. No gene is listed for this step.

Further reactions:
* Canthaxanthin => Phoenicoxanthin. Canthaxanthin + 2 Reduced ferredoxin + H+ + Oxygen <=> Phoenicoxanthin + 2 Oxidized ferredoxin + H2O (R07568, EC 1.14.15.24). Catalysed by beta-carotene 3-hydroxylase: crtZ.
* Phoenicoxanthin => Astaxanthin. Phoenicoxanthin + 2 Reduced ferredoxin + H+ + Oxygen <=> Astaxanthin + 2 Oxidized ferredoxin + H2O (R07572, EC 1.14.15.24). Catalysed by beta-carotene 3-hydroxylase: crtZ.
* Prephytoene diphosphate => 15-cis-Phytoene. Prephytoene diphosphate <=> all-trans-Phytoene + Diphosphate (R07270, EC 2.5.1.32). Catalysed by 15-cis-phytoene synthase: crtB.
* all-trans-Neurosporene <=> beta-Zeacarotene (R04801, EC 5.5.1.19). Catalysed by lycopene beta-cyclase: crtY.
* beta-Zeacarotene <=> 7,8-Dihydro-beta-carotene (R07856, EC 5.5.1.19). Catalysed by lycopene beta-cyclase: crtY.
* alpha-Cryptoxanthin => Lutein. alpha-Cryptoxanthin + 2 Reduced ferredoxin + H+ + Oxygen <=> Lutein + 2 Oxidized ferredoxin + H2O (R07851, EC 1.14.15.24). Catalysed by beta-carotene 3-hydroxylase: crtZ.
* Echinenone => 3'-Hydroxyechinenone. Echinenone + 2 Reduced ferredoxin + H+ + Oxygen <=> 3'-Hydroxyechinenone + 2 Oxidized ferredoxin + H2O (R07561, EC 1.14.15.24). Catalysed by beta-carotene 3-hydroxylase: crtZ.
* 3'-Hydroxyechinenone => Adonixanthin. 3'-Hydroxyechinenone + 2 Reduced ferredoxin + H+ + Oxygen <=> Adonixanthin + 2 Oxidized ferredoxin + H2O (R07569, EC 1.14.15.24). Catalysed by beta-carotene 3-hydroxylase: crtZ.
* Echinenone => 3-Hydroxyechinenone. Echinenone + 2 Reduced ferredoxin + H+ + Oxygen <=> 3-Hydroxyechinenone + 2 Oxidized ferredoxin + H2O (R07562, EC 1.14.15.24). Catalysed by beta-carotene 3-hydroxylase: crtZ.
* 3-Hydroxyechinenone => Adonixanthin. 3-Hydroxyechinenone + 2 Reduced ferredoxin + H+ + Oxygen <=> Adonixanthin + 2 Oxidized ferredoxin + H2O (R07570, EC 1.14.15.24). Catalysed by beta-carotene 3-hydroxylase: crtZ.

Compounds on the reference map, across all species:
Geranylgeranyl diphosphate; trans,trans-Farnesyl diphosphate; beta-Carotene; Prephytoene diphosphate; Presqualene diphosphate; all-trans-Phytoene; all-trans-Phytofluene; 15-cis-Phytoene; all-trans-zeta-Carotene; all-trans-Neurosporene; Lycopene; alpha-Carotene; beta-Zeacarotene; gamma-Carotene; Abscisate; Zeaxanthin; Antheraxanthin; Astaxanthin; Canthaxanthin; Capsanthin; Capsorubin; delta-Carotene; Zeinoxanthin; beta-Cryptoxanthin; Echinenone; Lutein; Neoxanthin; Neurosporaxanthin; Torulene; Violaxanthin; Strigol; Phaseic acid; 9'-cis-Neoxanthin; 9-cis-Violaxanthin; Xanthoxin; Xanthoxic acid; Abscisic aldehyde; Abscisic alcohol; 8'-Hydroxyabscisate; 9,9'-dicis-zeta-Carotene; 7,9,7',9'-tetracis-Lycopene; 1'-Hydroxy-gamma-carotene; 1'-Hydroxytorulene; 1'-Hydroxy-gamma-carotene glucoside; 1'-Hydroxy-gamma-carotene glucoside ester; 3,4-Dehydrolycopene; 3,4-Dehydrorhodopin; Anhydrorhodovibrin; Rhodovibrin; Hydroxyspirilloxanthin; Spirilloxanthin; 2-Ketospirilloxanthin; 2,2'-Diketospirilloxanthin; 3,4-Dihydroanhydrorhodovibrin; 3',4'-Dihydrorhodovibrin; 3,4,3',4'-Tetrahydrospirilloxanthin; Chloroxanthin; 3,4-Dihydrospheroidene; Demethylspheroidene; Spheroidene; Hydroxyspheroidene; Spheroidenone; Hydroxyspheroidenone; Chlorobactene; Hydroxychlorobactene; Hydroxychlorobactene glucoside; Hydroxychlorobactene glucoside ester; (2'S)-Deoxymyxol 2'-(2,4-di-O-methyl-alpha-L-fucoside); (3R,2'S)-Myxol 2'-(2,4-di-O-methyl-alpha-L-fucoside); (2'S)-Deoxymyxol 2'-alpha-L-fucoside; (3R,2'S)-Myxol 2'-alpha-L-fucoside; (3S,2'S)-4-Ketomyxol 2'-alpha-L-fucoside; Isorenieratene; 3'-Hydroxyechinenone; 3-Hydroxyechinenone; Phoenicoxanthin; Adonixanthin; Zeaxanthin diglucoside; Abscisic acid glucose ester; Dihydrophaseic acid; alpha-Cryptoxanthin; Thermocryptoxanthin; Thermozeaxanthin; Thermobiszeaxanthin; 4,4'-Diapophytoene; 4,4'-Diaponeurosporene; 4,4'-Diaponeurosporenic acid; Glucosyl-4,4'-diaponeurosporenoate; Staphyloxanthin; Rhodopinal; Rhodopinal glucoside; (2S,2'S)-Oscillol; (2S,2'S)-Oscillol 2,2'-di(alpha-L-fucoside); epsilon-Carotene; R.g.-Keto I; R.g.-Keto III; Thiothece-474; Okenone; Caloxanthin; Nostoxanthin; 7,8-Dihydro-beta-carotene; beta-Isorenieratene; Astaxanthin diester; Strigolactone ABC-rings; 5-Deoxystrigol; 7,9,9'-tricis-Neurosporene; 9,15,9'-tricis-zeta-Carotene; 15,9'-dicis-Phytofluene; 1-Hydroxy-1,2-dihydrolycopene; 4,4'-Diapolycopene; 4,4'-Diapolycopenedial; 4'-Apo-beta,psi-caroten-4'-al; 9-cis-beta-Carotene; 9-cis-10'-Apo-beta-carotenal; Carlactone; 4,4'-Diapolycopene-4,4'-dioate; Dihydroisopentenyldehydrorhodopin; Isopentenyldehydrorhodopin; Dihydrobisanhydrobacterioruberin; 1'-Hydroxy-1',2'-dihydro-beta,psi-caroten-4'-one; Bisanhydrobacterioruberin; Monoanhydrobacterioruberin; Bacterioruberin

Modules complete in this genome:
* Lycopene biosynthesis, geranylgeranyl-PP => lycopene (M00097)
* Zeaxanthin biosynthesis, lycopene => beta-carotene => zeaxanthin (M01045)

Related pathways:
* Terpenoid backbone biosynthesis
